Galactose metabolism in Tsukamurella tyrosinosolvens

Class: Carbohydrate metabolism. Proteins placed by automatic annotation (unreviewed entries).

Member: UDP-glucose--hexose-1-phosphate uridylyltransferase (EC 2.7.7.12). Genes: SAMN04489793_4478 (A0A1H4Z9U7)
  alpha-D-galactose 1-phosphate + UDP-alpha-D-glucose = alpha-D-glucose 1-phosphate + UDP-alpha-D-galactose [RHEA:13989]
Member: UDP-glucose 4-epimerase (EC 5.1.3.2). Genes: SAMN04489793_2231 (A0A1H4SBF1)
  UDP-alpha-D-glucose = UDP-alpha-D-galactose [RHEA:22168]
